Taurine and hypotaurine metabolism - Drosophila miranda
KEGG pathway dmn00430
Organism: Drosophila miranda (Eukaryotes > Animals > Insects > Diptera)
The steps and any description are KEGG's general ones. This genome's genes are matched to them by orthology.
Class: Metabolism > Metabolism of other amino acids

## Reactions
* L-Cysteine => 3-Sulfino-L-alanine. L-Cysteine + Oxygen <=> 3-Sulfino-L-alanine (R00893, EC 1.13.11.20). Catalysed by cysteine dioxygenase: 117185769.
* L-Cysteate => Taurine. L-Cysteate <=> Taurine + CO2 (R01682, EC 4.1.1.15, 4.1.1.29). Catalysed by glutamate decarboxylase: Gad1 (108153388); sulfinoalanine decarboxylase / aspartate 1-decarboxylase: 108151623, black (108164040).
* Taurine => 5-L-Glutamyl-taurine. (5-L-Glutamyl)-peptide + Taurine <=> Peptide + 5-L-Glutamyl-taurine (R01687, EC 2.3.2.2). Catalysed by gamma-glutamyltranspeptidase / glutathione hydrolase / leukotriene-C4 hydrolase: 108161858, 108164708, 108164938, 108164943.
* 3-Sulfino-L-alanine => Hypotaurine. 3-Sulfino-L-alanine <=> Hypotaurine + CO2 (R02466, EC 4.1.1.15, 4.1.1.29). Catalysed by glutamate decarboxylase: Gad1; sulfinoalanine decarboxylase / aspartate 1-decarboxylase: 108151623, black.
* Cysteamine => Hypotaurine. Cysteamine + Oxygen <=> Hypotaurine (R02467, EC 1.13.11.19). Catalysed by cysteamine dioxygenase: 108151986.
